ethylene biosynthesis I (plants)

Organism: Kalanchoe laxiflora
Source: KlaxifloraCyc enzyme list, placed on PMN pathways by enzyme name (computationally predicted pathway/genome database)

Identifier: ETHYL-PWY
Synonyms: ethene biosynthesis from methionine
Pathway class: Ethene Biosynthesis
Evidence in the reference record: experimental
References: PMID 19947911

Summary (from the reference record of this pathway):
General Information: Bacteria, fungi, and plants produce ethylene. In plants, ethylene is an important hormone that regulates plant growth and development. It is well-known as a fruit-ripening hormone and is biologically active in trace amounts. Ethylene also plays a general role as a growth inhibitor in promoting leaf and flower senescence and abscission. In plants, methionine is the only known precursor of ethylene biosynthesis. Ethylene is synthesized from methionine through intermediates S-adenosyl-methionine (SAM) and aminocyclopropane-carboxylate (ACC). Ethylene synthesis can be induced by environmental stress and other plant growth hormones such as auxin. Its production and action can be inhibited by specific ethylene inhibitors such as silver and high concentration of CO2.

Reaction steps:
1. ATP + L-methionine + H2O => S-adenosyl-L-methionine + phosphate + diphosphate (EC 2.5.1.6; S-ADENMETSYN-RXN)
   enzyme: methionine adenosyltransferase, encoded by Kalax.0002s0072, Kalax.0420s0022, Kalax.0215s0009, Kalax.0060s0083, Kalax.0397s0021, Kalax.0312s0026, Kalax.0472s0021, Kalax.0178s0086, Kalax.0034s0191, Kalax.0301s0018, Kalax.0285s0043, Kalax.0164s0101
2. S-adenosyl-L-methionine => H+ + S-methyl-5'-thioadenosine + 1-aminocyclopropane-1-carboxylate (EC 4.4.1.14; 4.4.1.14-RXN)
   enzyme: 1-aminocyclopropane-1-carboxylate synthase, encoded by Kalax.0002s0138, Kalax.0099s0007, Kalax.0843s0004, Kalax.0103s0038, Kalax.0880s0008, Kalax.0502s0035, Kalax.0636s0021, Kalax.0223s0017, Kalax.0010s0263, Kalax.0262s0060, Kalax.0464s0002, Kalax.0057s0133
3. H+ + L-ascorbate + 1-aminocyclopropane-1-carboxylate + dioxygen => 2 H2O + ethene + dehydroascorbate + hydrogen cyanide + CO2 (EC 1.14.17.4; ETHYL-RXN)
   enzyme: 1-aminocyclopropane-1-carboxylate oxidase, encoded by Kalax.0792s0010, Kalax.0080s0004, Kalax.0049s0039, Kalax.0087s0036, Kalax.0162s0060, Kalax.0482s0007, Kalax.0121s0016, Kalax.0213s0018, Kalax.0179s0076, Kalax.0066s0020, Kalax.0196s0023, Kalax.0042s0092, Kalax.0028s0159, Kalax.0065s0049, Kalax.0166s0033, Kalax.0073s0016

Genes (40): Kalax.0002s0072, Kalax.0420s0022, Kalax.0215s0009, Kalax.0060s0083, Kalax.0397s0021, Kalax.0312s0026, Kalax.0472s0021, Kalax.0178s0086, Kalax.0034s0191, Kalax.0301s0018, Kalax.0285s0043, Kalax.0164s0101, Kalax.0002s0138, Kalax.0099s0007, Kalax.0843s0004, Kalax.0103s0038, Kalax.0880s0008, Kalax.0502s0035, Kalax.0636s0021, Kalax.0223s0017, Kalax.0010s0263, Kalax.0262s0060, Kalax.0464s0002, Kalax.0057s0133, Kalax.0792s0010, Kalax.0080s0004, Kalax.0049s0039, Kalax.0087s0036, Kalax.0162s0060, Kalax.0482s0007, Kalax.0121s0016, Kalax.0213s0018, Kalax.0179s0076, Kalax.0066s0020, Kalax.0196s0023, Kalax.0042s0092, Kalax.0028s0159, Kalax.0065s0049, Kalax.0166s0033, Kalax.0073s0016
